One subsystem of Path2Models BMID000000140980, a genome-scale metabolic model of Erwinia carotovora subsp. atroseptica (strain SCRI 1043 / ATCC BAA-672): 11 reactions and 23 genes.
The model assigns no subsystems; reactions are grouped by the KEGG pathway of their KEGG reaction, so a group may be only a fragment of its pathway. Arrows are two-way because the pipeline did not curate directions.

reaction | equation | compartment | EC | gene rule | PMID
R07765 | H(+) + NADH(2-) + (2E)-Octadecenoyl-[acp] ⇌ Octadecanoyl-[acyl-carrier protein] + NAD(+) | intracellular | 1.3.1.93 | ECA1972 | -
R07764 | H2O + (2E)-Octadecenoyl-[acp] ⇌ 3-Hydroxyoctadecanoyl-[acp] | intracellular | 4.2.1.134 | ECA1042 | -
R07763 | H(+) + 3-Oxostearoyl-[acp] + NADPH ⇌ 3-Hydroxyoctadecanoyl-[acp] + NADP(+) | intracellular | 1.1.1.100 | ECA1208 or ECA1209 or ECA1797 or ECA4492 | -
R07759 | H(+) + 3-oxooctadecanoyl-CoA(4-) + NADPH ⇌ 3-hydroxyoctadecanoyl-CoA(4-) + NADP(+) | intracellular | 1.1.1.-, 1.1.1.211, 1.1.1.330 | ECA1208 or ECA1209 or ECA1797 or ECA4492 | -
R07762 | CO(2) + 3-Oxostearoyl-[acp] + holo-[acyl-carrier protein] ⇌ carboxyacetyl-[acyl-carrier protein] + palmitoyl-[acyl-carrier protein] | intracellular | 2.3.1.179, 2.3.1.199, 2.3.1.41 | ECA1799 or ECA2928 or ECA4491 or ECA3063 or ECA4494 | -
R07951 | H2O + (2E,6Z,9Z,12Z,15Z,18Z)-Tetracosahexa-2,6,9,12,15,18-enoyl-CoA ⇌ (6Z,9Z,12Z,15Z,18Z)-3-Hydroxytetracosapenta-6,9,12,15,18-enoyl-CoA | intracellular | 4.2.1.- | ECA0208 or ECA3078 | -
Palmitoyl-CoA hydrolase | H2O + palmitoyl-CoA ⇌ H(+) + palmitate + CoA | intracellular | 3.1.2.2, 3.1.2.22 | ECA2314 or ECA1162 or ECA1222 or ECA2372 or ECA3830 or MetaCyc_GJNB_1243_MONOMER or MetaCyc_GJNB_1406_MONOMER or MetaCyc_GJNB_2357_MONOMER | -
Stearoyl-CoA hydrolase | H2O + stearoyl-CoA(4-) ⇌ H(+) + CoA + stearate | intracellular | 3.1.2.2, 3.1.2.20 | ECA1162 or ECA1222 | -
R07935 | H2O + (2E,6Z,9Z,12Z,15Z,18Z,21Z)-Tetracosahepta-2,6,9,12,15,18,21-enoyl- CoA ⇌ (6Z,9Z,12Z,15Z,18Z,21Z)-3-Hydroxytetracosahexa-6,9,12,15,18,21- enoyl-CoA | intracellular | 4.2.1.-, 4.2.1.74 | ECA0208 or ECA3078 | -
steroyl-CoA,hydrogen-donor:oxygen oxidoreductase | 2 H(+) + 2 ferrocytochrome b5 + stearoyl-CoA(4-) + dioxygen ⇌ 2 ferricytochrome b5 + 2 H2O + oleoyl-CoA(4-) | intracellular | 1.14.19.1 | MetaCyc_GJNB_117_MONOMER or MetaCyc_GJNB_118_MONOMER | -
Oleoyl-CoA hydrolase | H2O + oleoyl-CoA(4-) ⇌ H(+) + CoA + oleate | intracellular | 3.1.2.-, 3.1.2.2, 3.1.2.20 | ECA1162 or ECA1222 | -

Genes: ECA1972, ECA1042, ECA1799, ECA2928, ECA4491, ECA3063, ECA4494, ECA1208, ECA1209, ECA1797, ECA4492, ECA0208, ECA3078, ECA2314, ECA1162, ECA1222, ECA2372, ECA3830, MetaCyc_GJNB_1243_MONOMER, MetaCyc_GJNB_1406_MONOMER, MetaCyc_GJNB_2357_MONOMER, MetaCyc_GJNB_117_MONOMER, MetaCyc_GJNB_118_MONOMER

Subsystem: Biosynthesis of unsaturated fatty acids